A KEGG organism pathway
Organism: Zhongshania aliphaticivorans (Prokaryotes > Bacteria > other Gammaproteobacteria > Zhongshania)
Derived from the reference map by orthology, which does not show that the pathway is active here.
Only part of this genome's gene assignments is listed here.

Reaction sequence 1
Step 1: Phosphatidate => CDP-diacylglycerol. CTP + Phosphatidate <=> Diphosphate + CDP-diacylglycerol (R01799, EC 2.7.7.41). Catalysed by phosphatidate cytidylyltransferase: AZF00_12470.
Step 2: CDP-diacylglycerol => Phosphatidylserine. CDP-diacylglycerol + L-Serine <=> CMP + Phosphatidylserine (R01800, EC 2.7.8.8). Catalysed by CDP-diacylglycerol---serine O-phosphatidyltransferase: AZF00_13885, AZF00_16345.
Step 3: Phosphatidylserine => Phosphatidylethanolamine. Phosphatidylserine <=> Phosphatidylethanolamine + CO2 (R02055, EC 4.1.1.65). Catalysed by phosphatidylserine decarboxylase: AZF00_03575.

Further reactions
* 1,2-Diacyl-sn-glycerol => Phosphatidate. ATP + 1,2-Diacyl-sn-glycerol <=> ADP + Phosphatidate (R02240, EC 2.7.1.107). Catalysed by diacylglycerol kinase (ATP): AZF00_02355, AZF00_08825, AZF00_13310.
* Phosphatidylcholine => 1-Acyl-sn-glycero-3-phosphocholine. Phosphatidylcholine + H2O <=> 1-Acyl-sn-glycero-3-phosphocholine + Fatty acid (R01315, EC 3.1.1.4). Catalysed by phospholipase A1/A2: AZF00_14355; TAG lipase / steryl ester hydrolase / phospholipase A2 / LPA acyltransferase: AZF00_04060, AZF00_06960.
* Phosphatidylcholine => 2-Acyl-sn-glycero-3-phosphocholine. Phosphatidylcholine + H2O <=> 2-Acyl-sn-glycero-3-phosphocholine + Fatty acid (R01316, EC 3.1.1.32). Catalysed by phospholipase A1/A2: AZF00_14355.
* sn-Glycero-3-phosphocholine => sn-Glycerol 3-phosphate + Choline. sn-Glycero-3-phosphocholine + H2O <=> Choline + sn-Glycerol 3-phosphate (R01030, EC 3.1.4.46). Catalysed by glycerophosphoryl diester phosphodiesterase: AZF00_16995.
* sn-Glycerol 3-phosphate <=> Glycerone phosphate. sn-Glycerol 3-phosphate + NAD+ <=> Glycerone phosphate + NADH + H+ (R00842, EC 1.1.1.94). Catalysed by glycerol-3-phosphate dehydrogenase (NAD(P)+): AZF00_09785.
* 1-Acyl-sn-glycerol 3-phosphate => Phosphatidate. Phosphatidate + CoA <=> 1-Acyl-sn-glycerol 3-phosphate + Acyl-CoA (R02241, EC 2.3.1.51). Catalysed by 1-acyl-sn-glycerol-3-phosphate acyltransferase: AZF00_18730; TAG lipase / steryl ester hydrolase / phospholipase A2 / LPA acyltransferase: AZF00_04060, AZF00_06960.
* sn-Glycerol 3-phosphate <=> Glycerone phosphate. sn-Glycerol 3-phosphate + NADP+ <=> Glycerone phosphate + NADPH + H+ (R00844, EC 1.1.1.94). Catalysed by glycerol-3-phosphate dehydrogenase (NAD(P)+): AZF00_09785.
* sn-Glycerol 3-phosphate <=> Glycerone phosphate. sn-Glycerol 3-phosphate + FAD <=> Glycerone phosphate + FADH2 (R00848, EC 1.1.5.3). Catalysed by glycerol-3-phosphate dehydrogenase: AZF00_14155.
* sn-Glycerol 3-phosphate => 1-Acyl-sn-glycerol 3-phosphate. sn-Glycerol 3-phosphate + Acyl-CoA <=> 1-Acyl-sn-glycerol 3-phosphate + CoA (R00851, EC 2.3.1.15). Catalysed by glycerol-3-phosphate O-acyltransferase: AZF00_01680, AZF00_04050, AZF00_05385.
* sn-Glycerol 3-phosphate => CDP-glycerol. CTP + sn-Glycerol 3-phosphate <=> Diphosphate + CDP-glycerol (R00856, EC 2.7.7.39). Catalysed by glycerol-3-phosphate cytidylyltransferase: AZF00_16340.
* Phosphatidylserine => 2-Acyl-sn-glycero-3-phosphoserine. Phosphatidylserine + H2O <=> 2-Acyl-sn-glycero-3-phosphoserine + Fatty acid (R04034, EC 3.1.1.32). Catalysed by phospholipase A1/A2: AZF00_14355.
* Ethanolamine <=> Acetaldehyde. Ethanolamine <=> Acetaldehyde + Ammonia (R00749, EC 4.3.1.7). Catalysed by ethanolamine ammonia-lyase large subunit: AZF00_00305; ethanolamine ammonia-lyase small subunit: AZF00_00310.
* Phosphatidylethanolamine => 1-Acyl-sn-glycero-3-phosphoethanolamine. Phosphatidylethanolamine + H2O <=> 1-Acyl-sn-glycero-3-phosphoethanolamine + Fatty acid (R02053, EC 3.1.1.4). Catalysed by phospholipase A1/A2: AZF00_14355; TAG lipase / steryl ester hydrolase / phospholipase A2 / LPA acyltransferase: AZF00_04060, AZF00_06960.
* sn-Glycero-3-phosphoethanolamine => Ethanolamine + sn-Glycerol 3-phosphate. sn-Glycero-3-phosphoethanolamine + H2O <=> Ethanolamine + sn-Glycerol 3-phosphate (R01470, EC 3.1.4.46). Catalysed by glycerophosphoryl diester phosphodiesterase: AZF00_16995.
* Phosphatidylethanolamine => 2-Acyl-sn-glycero-3-phosphoethanolamine. Phosphatidylethanolamine + H2O <=> 2-Acyl-sn-glycero-3-phosphoethanolamine + Fatty acid (R02054, EC 3.1.1.32). Catalysed by phospholipase A1/A2: AZF00_14355.
* CDP-diacylglycerol => Phosphatidylglycerophosphate. CDP-diacylglycerol + sn-Glycerol 3-phosphate <=> CMP + Phosphatidylglycerophosphate (R01801, EC 2.7.8.5). Catalysed by CDP-diacylglycerol---glycerol-3-phosphate 3-phosphatidyltransferase: AZF00_07990.
* Phosphatidylglycerophosphate => Phosphatidylglycerol. Phosphatidylglycerophosphate + H2O <=> Phosphatidylglycerol + Orthophosphate (R02029, EC 3.1.3.27). Catalysed by phosphatidylglycerophosphatase A: AZF00_16840.
* Phosphatidylglycerol => Cardiolipin. 2 Phosphatidylglycerol <=> Cardiolipin + Glycerol (R07390, EC 2.7.8.-). Catalysed by cardiolipin synthase A/B: AZF00_13280.

This pathway is Glycerophospholipid metabolism - Zhongshania aliphaticivorans.
KEGG pathway zal00564
Class: Metabolism > Lipid metabolism

Modules complete in this genome
* Phosphatidylethanolamine (PE) biosynthesis, PA => PS => PE (M00093)
